IMP biosynthesis via de novo pathway in Deinococcus detaillensis

Class: Purine metabolism. Proteins placed by automatic annotation (unreviewed entries).

Sub-pathway: IMP from 5-formamido-1-(5-phospho-D-ribosyl)imidazole-4-carboxamide
Step 1 of 1: IMP cyclohydrolase (EC 3.5.4.10); phosphoribosylaminoimidazolecarboxamide formyltransferase (EC 2.1.2.3). Genes: purH (FNU79_07285, A0A553V232)
  IMP + H2O = 5-formamido-1-(5-phospho-D-ribosyl)imidazole-4-carboxamide [RHEA:18445]
  (6R)-10-formyltetrahydrofolate + 5-amino-1-(5-phospho-beta-D-ribosyl)imidazole-4-carboxamide = 5-formamido-1-(5-phospho-D-ribosyl)imidazole-4-carboxamide + (6S)-5,6,7,8-tetrahydrofolate [RHEA:22192]

Sub-pathway: N(1)-(5-phospho-D-ribosyl)glycinamide from 5-phospho-alpha-D-ribose 1-diphosphate
Step 1 of 2: amidophosphoribosyltransferase (EC 2.4.2.14). Genes: purF (FNU79_10175, A0A553UWK9)
  5-phospho-beta-D-ribosylamine + L-glutamate + diphosphate = 5-phospho-alpha-D-ribose 1-diphosphate + L-glutamine + H2O [RHEA:14905]
Step 2 of 2: phosphoribosylamine--glycine ligase (EC 6.3.4.13). Genes: purD (FNU79_12060, A0A553UUM7)
  5-phospho-beta-D-ribosylamine + glycine + ATP = N(1)-(5-phospho-beta-D-ribosyl)glycinamide + ADP + phosphate + H(+) [RHEA:17453]

Sub-pathway: N(2)-formyl-N(1)-(5-phospho-D-ribosyl)glycinamide from N(1)-(5-phospho-D-ribosyl)glycinamide (10-formyl THF route)
Step 1 of 1: phosphoribosylglycinamide formyltransferase 1 (EC 2.1.2.2). Genes: purN (FNU79_08200, A0A553V0Z4)
  N(1)-(5-phospho-beta-D-ribosyl)glycinamide + (6R)-10-formyltetrahydrofolate = N(2)-formyl-N(1)-(5-phospho-beta-D-ribosyl)glycinamide + (6S)-5,6,7,8-tetrahydrofolate + H(+) [RHEA:15053]

Sub-pathway: 5-amino-1-(5-phospho-D-ribosyl)imidazole from N(2)-formyl-N(1)-(5-phospho-D-ribosyl)glycinamide
Step 1 of 2: phosphoribosylformylglycinamidine synthase (EC 6.3.5.3). Genes: purL (FNU79_10180, A0A553UWM4), purS (FNU79_10205, A0A553UX51)
  N(2)-formyl-N(1)-(5-phospho-beta-D-ribosyl)glycinamide + L-glutamine + ATP + H2O = 2-formamido-N(1)-(5-O-phospho-beta-D-ribosyl)acetamidine + L-glutamate + ADP + phosphate + H(+) [RHEA:17129]
Step 1 of 2: phosphoribosylformylglycinamidine synthase (EC 6.3.5.3); glutaminase (EC 3.5.1.2). Genes: purQ (FNU79_10195, A0A553UWM9)
  N(2)-formyl-N(1)-(5-phospho-beta-D-ribosyl)glycinamide + L-glutamine + ATP + H2O = 2-formamido-N(1)-(5-O-phospho-beta-D-ribosyl)acetamidine + L-glutamate + ADP + phosphate + H(+) [RHEA:17129]
  L-glutamine + H2O = L-glutamate + NH4(+) [RHEA:15889]
Step 2 of 2: phosphoribosylformylglycinamidine cyclo-ligase (EC 6.3.3.1). Genes: purM (FNU79_05960, A0A553V2M4)
  2-formamido-N(1)-(5-O-phospho-beta-D-ribosyl)acetamidine + ATP = 5-amino-1-(5-phospho-beta-D-ribosyl)imidazole + ADP + phosphate + H(+) [RHEA:23032]

Sub-pathway: 5-amino-1-(5-phospho-D-ribosyl)imidazole-4-carboxylate from 5-amino-1-(5-phospho-D-ribosyl)imidazole (N5-CAIR route)
Step 1 of 2: 5-(carboxyamino)imidazole ribonucleotide synthase (EC 6.3.4.18). Genes: purK (FNU79_04755, A0A553V431)
  5-amino-1-(5-phospho-beta-D-ribosyl)imidazole + hydrogencarbonate + ATP = 5-carboxyamino-1-(5-phospho-D-ribosyl)imidazole + ADP + phosphate + 2 H(+) [RHEA:19317]
Step 2 of 2: 5-(carboxyamino)imidazole ribonucleotide mutase (EC 5.4.99.18). Genes: purE (FNU79_04750, A0A553V424)
  5-carboxyamino-1-(5-phospho-D-ribosyl)imidazole + H(+) = 5-amino-1-(5-phospho-D-ribosyl)imidazole-4-carboxylate [RHEA:13193]

Sub-pathway: 5-amino-1-(5-phospho-D-ribosyl)imidazole-4-carboxamide from 5-amino-1-(5-phospho-D-ribosyl)imidazole-4-carboxylate
Step 1 of 2: phosphoribosylaminoimidazolesuccinocarboxamide synthase (EC 6.3.2.6). Genes: purC (FNU79_10210, A0A553UWM3)
  5-amino-1-(5-phospho-D-ribosyl)imidazole-4-carboxylate + L-aspartate + ATP = (2S)-2-[5-amino-1-(5-phospho-beta-D-ribosyl)imidazole-4-carboxamido]succinate + ADP + phosphate + 2 H(+) [RHEA:22628]
Step 2 of 2: adenylosuccinate lyase (EC 4.3.2.2). Genes: FNU79_07395 (A0A553V247)
  (2S)-2-[5-amino-1-(5-phospho-beta-D-ribosyl)imidazole-4-carboxamido]succinate = 5-amino-1-(5-phospho-beta-D-ribosyl)imidazole-4-carboxamide + fumarate [RHEA:23920]
  N(6)-(1,2-dicarboxyethyl)-AMP = fumarate + AMP [RHEA:16853]

Sub-pathway: formate from 10-formyl-5,6,7,8-tetrahydrofolate
Step 1 of 1: formyltetrahydrofolate deformylase (EC 3.5.1.10). Genes: purU (FNU79_07340, A0A553V1X6)
  (6R)-10-formyltetrahydrofolate + H2O = (6S)-5,6,7,8-tetrahydrofolate + formate + H(+) [RHEA:19833]
